Purine synthesis in Bacillus subtilis subsp subtilis 516 BAMY 102 633920 16710904
Subsystem of AGORA2 Bacillus subtilis subsp subtilis 516 BAMY 102 633920 16710904, a genome-scale metabolic model of Bacillus subtilis subsp subtilis 516 BAMY 102 633920 16710904, version 2.01. It holds 12 reactions and 13 genes.

reaction | equation | compartment | EC | gene rule | PMID
ADSL1r: adenylsuccinate lyase | N6-(1,2-Dicarboxyethyl)-AMP <=> AMP + Fumarate | cytosol | 4.3.2.2 | ADB62_RS11290 | -
ADSL2r: adenylosuccinate lyase | (S)-2-[5-Amino-1-(5-phospho-D-ribosyl)imidazole-4-carboxamido]succinate <=> 5-Amino-1-(5-Phospho-D-ribosyl)imidazole-4-carboxamide + Fumarate | cytosol | 4.3.2.2 | ADB62_RS11290 | -
AICART: Phosphoribosylaminoimidazolecarboxamide Formyltransferase | 10-Formyltetrahydrofolate + 5-Amino-1-(5-Phospho-D-ribosyl)imidazole-4-carboxamide <=> 5-Formamido-1-(5-phospho-D-ribosyl)imidazole-4-carboxamide + 5,6,7,8-Tetrahydrofolate | cytosol | 2.1.2.3 | ADB62_RS11330 and ADB62_RS11330 | -
IMPC: IMP Cyclohydrolase | H2O + IMP <=> 5-Formamido-1-(5-phospho-D-ribosyl)imidazole-4-carboxamide | cytosol | 2.1.2.3, 3.5.4.10 | ADB62_RS11330 and ADB62_RS11330 | -
GLUPRT: Glutamine Phosphoribosyldiphosphate Amidotransferase | L-glutamine + H2O + 5-Phospho-alpha-D-ribose 1-diphosphate => L-glutamate + Diphosphate + 5-Phospho-beta-D-ribosylamine | cytosol | 2.4.2.14 | ADB62_RS11315 | -
PRAGS: phosphoribosylglycinamide synthetase | ATP + Glycine + 5-Phospho-beta-D-ribosylamine => ADP + N1-(5-Phospho-D-ribosyl)glycinamide + H+ + phosphate | cytosol | 6.3.4.13 | ADB62_RS11335 | -
GARFTi: phosphoribosylglycinamide formyltransferase, irreversible | 10-Formyltetrahydrofolate + N1-(5-Phospho-D-ribosyl)glycinamide => N2-Formyl-N1-(5-phospho-D-ribosyl)glycinamide + H+ + 5,6,7,8-Tetrahydrofolate | cytosol | 2.1.2.2 | ADB62_RS11325 | -
PRFGS: Phosphoribosylformylglycinamidine Synthase | ATP + N2-Formyl-N1-(5-phospho-D-ribosyl)glycinamide + L-glutamine + H2O => ADP + 2-(Formamido)-N1-(5-phospho-D-ribosyl)acetamidine + L-glutamate + H+ + phosphate | cytosol | 6.3.5.3 | ADB62_RS11310 and ADB62_RS11300 and ADB62_RS11305 | -
PRAIS: phosphoribosylaminoimidazole synthase | ATP + 2-(Formamido)-N1-(5-phospho-D-ribosyl)acetamidine => ADP + 5-amino-1-(5-phospho-D-ribosyl)imidazole + 2 H+ + phosphate | cytosol | 6.3.3.1 | ADB62_RS11320 | -
AIRC4: Phosphoribosylaminoimidazole carboxylase | 5-amino-1-(5-phospho-D-ribosyl)imidazole + ATP + Bicarbonate => 5-amino-1-(5-phospho-D-ribosyl)imidazole-4-carboxylate + ADP + H+ + phosphate | cytosol | 4.1.1.21 | ADB62_RS11285 and ADB62_RS11280 | -
PRASCSi: phosphoribosylaminoimidazolesuccinocarboxamide synthase | 5-amino-1-(5-phospho-D-ribosyl)imidazole-4-carboxylate + L-aspartate + ATP => (S)-2-[5-Amino-1-(5-phospho-D-ribosyl)imidazole-4-carboxamido]succinate + ADP + H+ + phosphate | cytosol | 6.3.2.6 | ADB62_RS11295 | -
GART: GAR transformylase-T | ATP + Formate + N1-(5-Phospho-D-ribosyl)glycinamide => ADP + N2-Formyl-N1-(5-phospho-D-ribosyl)glycinamide + H+ + phosphate | cytosol | 2.1.2.- | ADB62_RS04530 | -